UMP biosynthesis via de novo pathway in Arsukibacterium tuosuense

Class: Pyrimidine metabolism. Proteins placed by automatic annotation (unreviewed entries).

Sub-pathway: (S)-dihydroorotate from bicarbonate
Step 1 of 3: carbamoyl-phosphate synthase (glutamine-hydrolyzing) (EC 6.3.5.5); glutaminase (EC 3.5.1.2). Genes: carA (SAMN06297280_2595, A0A285J1J0)
  hydrogencarbonate + L-glutamine + 2 ATP + H2O = carbamoyl phosphate + L-glutamate + 2 ADP + phosphate + 2 H(+) [RHEA:18633]
  L-glutamine + H2O = L-glutamate + NH4(+) [RHEA:15889]
Step 1 of 3: carbamoyl-phosphate synthase (glutamine-hydrolyzing) (EC 6.3.5.5); carbamoyl-phosphate synthase (ammonia) (EC 6.3.4.16). Genes: carB (SAMN06297280_2594, A0A285J496)
  hydrogencarbonate + L-glutamine + 2 ATP + H2O = carbamoyl phosphate + L-glutamate + 2 ADP + phosphate + 2 H(+) [RHEA:18633]
  hydrogencarbonate + NH4(+) + 2 ATP = carbamoyl phosphate + 2 ADP + phosphate + 2 H(+) [RHEA:18029]
Step 2 of 3: aspartate carbamoyltransferase (EC 2.1.3.2). Genes: SAMN06297280_2273 (A0A285J1H8)
  carbamoyl phosphate + L-aspartate = N-carbamoyl-L-aspartate + phosphate + H(+) [RHEA:20013]
Step 3 of 3: dihydroorotase (EC 3.5.2.3). Genes: pyrC (SAMN06297280_1473, A0A285IR76)
  (S)-dihydroorotate + H2O = N-carbamoyl-L-aspartate + H(+) [RHEA:24296]

Sub-pathway: orotate from (S)-dihydroorotate (quinone route)
Step 1 of 1: dihydroorotate dehydrogenase (quinone) (EC 1.3.5.2). Genes: pyrD (SAMN06297280_0389, A0A285I283)
  (S)-dihydroorotate + a quinone = orotate + a quinol [RHEA:30187]

Sub-pathway: UMP from orotate
Step 1 of 2: orotate phosphoribosyltransferase (EC 2.4.2.10). Genes: pyrE (SAMN06297280_3133, A0A285JA83)
  orotidine 5'-phosphate + diphosphate = orotate + 5-phospho-alpha-D-ribose 1-diphosphate [RHEA:10380]
Step 2 of 2: orotidine-5'-phosphate decarboxylase (EC 4.1.1.23). Genes: pyrF (SAMN06297280_0329, A0A285I0U7)
  orotidine 5'-phosphate + H(+) = UMP + CO2 [RHEA:11596]
